Carbohydrate-active enzymes of one genome, by CAZy family (locus or protein name [GenBank protein]).
Glycoside Hydrolases (GH) in 11 proteins; GlycosylTransferases (GT) in 27 proteins; Carbohydrate Esterases (CE) in 2 proteins; Carbohydrate-Binding Modules (CBM) in 4 proteins

GH3 (1): ACPT9K_00165 (NagZ) [XRO08633.1]
GH19 (1): ACPT9K_06170 [XRO08035.1]
GH23 (3): ACPT9K_00565 [XRO08709.1]; ACPT9K_02825 (MltF) [XRO09115.1]; ACPT9K_00990 (MltC) [XRO08786.1]
GH24 (1): ACPT9K_05405 [XRO07895.1]
GH31 (1): ACPT9K_04490 [XRO09388.1]
GH77 (1): ACPT9K_06715 (MalQ) [XRO08138.1]
GH102 (1): ACPT9K_03865 (MltA) [XRO09299.1]
GT2 (4): ACPT9K_07555 (LsgE) [XRO08284.1]; ACPT9K_01665 [XRO08910.1]; ACPT9K_09065 [XRO08559.1]; ACPT9K_07550 (LsgF) [XRO08283.1]
GT4 (1): ACPT9K_07565 (LsgC) [XRO08286.1]
GT5 (1): ACPT9K_06735 (GlgA) [XRO08142.1]
GT8 (1): ACPT9K_03090 [XRO09440.1]
GT9 (4): ACPT9K_01440 [XRO08868.1]; ACPT9K_03105 [XRO09163.1]; ACPT9K_01985 [XRO08959.1]; ACPT9K_08595 (WaaF) [XRO08478.1]
GT19 (1): ACPT9K_08810 (LpxB) [XRO08517.1]
GT25 (4): ACPT9K_01980 (fragment) [XRO08958.1]; ACPT9K_01995 [XRO08961.1]; ACPT9K_00885 [XRO08770.1]; ACPT9K_07560 (LsgD) [XRO08285.1]
GT28 (1): ACPT9K_04800 (MurG) [XRO07788.1]
GT30 (1): ACPT9K_01670 (WaaA) [XRO08911.1]
GT35 (1): ACPT9K_06740 [XRO08143.1]
GT42 (1): ACPT9K_02785 [XRO09435.1]
GT51 (3): ACPT9K_02965 [XRO09141.1]; ACPT9K_05255 (MrcB) [XRO07870.1]; ACPT9K_00555 (MtgA) [XRO08707.1]
GT52 (1): ACPT9K_07570 (LsgB) [XRO08287.1]
GT107+GT107 (1): ACPT9K_09035 [XRO09483.1]
GT119 (2): ACPT9K_04795 (FtsW) [XRO07787.1]; ACPT9K_04610 (RodA) [XRO09409.1]
CE9 (1): ACPT9K_08280 (NagA) [XRO08417.1]
CE11 (1): ACPT9K_04830 (LpxC) [XRO07794.1]
CBM48+GH13 (2): ACPT9K_06725 (GlgX) [XRO08140.1]; ACPT9K_06720 (GlgB) [XRO08139.1]
CBM50 (1): ACPT9K_01190 (NlpD) [XRO08824.1]
CBM50+CBM50 (1): ACPT9K_04425 [XRO09448.1]

Together, these records describe Haemophilus sp. HN_Hi19.